Organism: Marinobacterium iners DSM 11526. Proteins placed by automatic annotation (unreviewed entries).

Member: preQ1 synthase (EC 1.7.1.13). Genes: queF (SAMN02745729_10418, A0A1H4BPC8)
  7-aminomethyl-7-carbaguanine + 2 NADP(+) = 7-cyano-7-carbaguanine + 2 NADPH + 3 H(+) [RHEA:13409]
Member: tRNA-guanosine(34) preQ1 transglycosylase (EC 2.4.2.29). Genes: tgt (SAMN02745729_11948, A0A1H4GRD0)
  7-aminomethyl-7-carbaguanine + guanosine(34) in tRNA = 7-aminomethyl-7-carbaguanosine(34) in tRNA + guanine [RHEA:24104]
Member: S-adenosylmethionine:tRNA ribosyltransferase-isomerase (EC 2.4.99.17). Genes: queA (SAMN02745729_11947, A0A1H4GRC1)
  7-aminomethyl-7-carbaguanosine(34) in tRNA + S-adenosyl-L-methionine = epoxyqueuosine(34) in tRNA + adenine + L-methionine + 2 H(+) [RHEA:32155]
Member: epoxyqueuosine reductase (EC 1.17.99.6). Genes: queG (SAMN02745729_12032, A0A1H4GTP5)
  epoxyqueuosine(34) in tRNA + AH2 = queuosine(34) in tRNA + A + H2O [RHEA:32159]

Pathway: tRNA-queuosine biosynthesis (trna modification) in Marinobacterium iners DSM 11526.
